Organism: Oropetium thomaeum
Source: MapMan bin assignment (PLAZA 5.0)

Genes assigned to this bin (1):
- Ot_Chr4_g07493

MapMan bin: RNA biosynthesis > RNA polymerase II-dependent transcription > transcription initiation > TFIIh basal transcription factor complex > CAK kinase module > cyclin component
Identifier: 15.3.3.5.2.1
Parent bin: RNA biosynthesis > RNA polymerase II-dependent transcription > transcription initiation > TFIIh basal transcription factor complex > CAK kinase module
